Pathway: Cyanoamino acid metabolism - Lacticaseibacillus pabuli
KEGG pathway lpab00460
Organism: Lacticaseibacillus pabuli (Prokaryotes > Bacteria > Bacilli > Lacticaseibacillus)
Projected from a reference pathway through KEGG orthologs, so not all of it need apply to this organism.
Only part of this genome's gene assignments is listed here.
Class: Metabolism > Metabolism of other amino acids

## Reactions
* L-Aspartate => L-Asparagine. ATP + L-Aspartate + Ammonia <=> AMP + Diphosphate + L-Asparagine (R00483, EC 6.3.1.1). Catalysed by aspartate--ammonia ligase: asnA (PQ472_03490).
